Organism: Gloeobacter kilaueensis JS1. Proteins placed by automatic annotation (unreviewed entries).

Sub-pathway: D-alanine from L-alanine
Step 1 of 1: alanine racemase (EC 5.1.1.1). Genes: alr (GKIL_0596, U5QD59)
  L-alanine = D-alanine [RHEA:20249]

Pathway: D-alanine biosynthesis (amino-acid biosynthesis) in Gloeobacter kilaueensis JS1.
